MapMan bin: Vesicle trafficking > retrograde trafficking > Retromer-mediated protein recycling > BLOC-1 regulatory complex > component BLOS1
Species: Spirodela polyrhiza
Database: MapMan bin assignment (MapMan store resource 545)
Identifier: 22.2.4.3.1
Parent bin: Vesicle trafficking > retrograde trafficking > Retromer-mediated protein recycling > BLOC-1 regulatory complex

Genes assigned to this bin (1):
- spipo8g0067200
